Chondroitin sulfate biosynthesis in Wuchereria bancrofti

Class: Glycan metabolism. Proteins placed by automatic annotation (unreviewed entries).

Member: protein xylosyltransferase (EC 2.4.2.26). Genes: WBA_LOCUS8644 (A0A3P7FXI2)
  L-seryl-[protein] + UDP-alpha-D-xylose = 3-O-(beta-D-xylosyl)-L-seryl-[protein] + UDP + H(+) [RHEA:50192]
